Organism: Oryza sativa Japonica Group
Source: MapMan bin assignment (MapMan store resource 541)

Genes assigned to this bin (2):
- LOC107277103 (protein ULTRAPETALA 2)
- LOC4327838 (protein ULTRAPETALA 1)

MapMan bin: RNA biosynthesis > transcriptional regulation > transcription factor (ULT)
Identifier: 15.5.41
Parent bin: RNA biosynthesis > transcriptional regulation
